Organism: Candidatus Contubernalis alkalaceticus Z-7904, genome GCF_022558445.1 (Other_Bacillota); 3 of 8 orthologous groups of one pathway present.

- Rpe, Ribulose-5-phosphate 3-epimerase (COG0036; EC 5.1.3.1): HUE98_RS12110 (WP_241420897.1, 219 aa)
  D-ribulose 5-phosphate = D-xylulose 5-phosphate
- RpiB, Ribose 5-phosphate isomerase B (COG0698; EC 5.3.1.6): HUE98_RS17170 (WP_241421807.1, 153 aa)
  aldehydo-D-ribose 5-phosphate = D-ribulose 5-phosphate
- TalB, Transaldolase (COG0176; EC 2.2.1.2): HUE98_RS17275 (WP_241421826.1, 214 aa)
  D-sedoheptulose 7-phosphate + D-glyceraldehyde 3-phosphate = D-erythrose 4-phosphate + beta-D-fructose 6-phosphate
Not found in this genome: Zwf (COG0364), Pgl (COG0363), Gnd (COG0362), RpiA (COG0120), TktA (COG0021)

Pathway or system: Pentose phosphate pathway.
